One carbon pool by folate - Colias croceus (clouded yellow)
KEGG pathway ccrc00670
Organism: Colias croceus (clouded yellow) (Eukaryotes > Animals > Insects > Lepidoptera)
Projected from a reference pathway through KEGG orthologs, so not all of it need apply to this organism.
Class: Metabolism > Metabolism of cofactors and vitamins

[C1-unit interconversion, eukaryotes (module M00141, complete in this genome)]
Step 1: Tetrahydrofolate <=> 5,10-Methylenetetrahydrofolate. 5,10-Methylenetetrahydrofolate + Glycine + H2O <=> Tetrahydrofolate + L-Serine (R00945, EC 2.1.2.1). Catalysed by glycine hydroxymethyltransferase: Shmt (123695870).
Step 2: 5,10-Methylenetetrahydrofolate <=> 5,10-Methenyltetrahydrofolate. 5,10-Methylenetetrahydrofolate + NADP+ <=> 5,10-Methenyltetrahydrofolate + NADPH (R01220, EC 1.5.1.5). Catalysed by methylenetetrahydrofolate dehydrogenase (NADP+) / methenyltetrahydrofolate cyclohydrolase / formyltetrahydrofolate synthetase: pug (123699491). Alternatively: 5,10-Methylenetetrahydrofolate + NAD+ <=> 5,10-Methenyltetrahydrofolate + NADH (R01218, EC 1.5.1.15). Catalysed by methylenetetrahydrofolate dehydrogenase(NAD+) / 5,10-methenyltetrahydrofolate cyclohydrolase: Nmdmc (123698339).
Step 3: 5,10-Methenyltetrahydrofolate <=> 10-Formyltetrahydrofolate. 5,10-Methenyltetrahydrofolate + H2O <=> 10-Formyltetrahydrofolate + H+ (R01655, EC 3.5.4.9). Catalysed by methylenetetrahydrofolate dehydrogenase (NADP+) / methenyltetrahydrofolate cyclohydrolase / formyltetrahydrofolate synthetase: pug; methylenetetrahydrofolate dehydrogenase(NAD+) / 5,10-methenyltetrahydrofolate cyclohydrolase: Nmdmc.
Step 4: 10-Formyltetrahydrofolate <=> Tetrahydrofolate. Tetrahydrofolate + Formate + ATP <=> ADP + Orthophosphate + 10-Formyltetrahydrofolate (R00943, EC 6.3.4.3). Catalysed by methylenetetrahydrofolate dehydrogenase (NADP+) / methenyltetrahydrofolate cyclohydrolase / formyltetrahydrofolate synthetase: pug.

[Methionine degradation (module M00035, complete in this genome)]
Step 1: L-Methionine => S-Adenosyl-L-methionine. Orthophosphate + Diphosphate + S-Adenosyl-L-methionine <=> ATP + L-Methionine + H2O (R00177, EC 2.5.1.6). Catalysed by S-adenosylmethionine synthetase: Sam-S (123693169).
Step 2: S-Adenosyl-L-methionine => S-Adenosyl-L-homocysteine. S-Adenosyl-L-methionine + DNA cytosine <=> S-Adenosyl-L-homocysteine + 5-Methylcytosine in DNA (R04858, EC 2.1.1.37). Catalysed by DNA (cytosine-5)-methyltransferase 1: Dnmt1 (123696015).
Step 3: S-Adenosyl-L-homocysteine => L-Homocysteine. S-Adenosyl-L-homocysteine + H2O <=> Adenosine + L-Homocysteine (R00192, EC 3.13.2.1). Catalysed by adenosylhomocysteinase: AhcyL1 (123704103), Ahcy (123706113).
Step 4: L-Serine + L-Homocysteine => L-Cystathionine. L-Serine + L-Homocysteine <=> L-Cystathionine + H2O (R01290, EC 4.2.1.22). Catalysed by cystathionine beta-synthase: 123699953, 123699954.

[Further reactions]
- Sarcosine => Glycine. Sarcosine + Tetrahydrofolate + Electron-transferring flavoprotein <=> Glycine + 5,10-Methylenetetrahydrofolate + Reduced electron-transferring flavoprotein (R00611, EC 1.5.8.3). Catalysed by sarcosine dehydrogenase: Sardh (123703688).
- L-Cystathionine => L-Cysteine. L-Cystathionine + H2O <=> L-Cysteine + Ammonia + 2-Oxobutanoate (R01001, EC 4.4.1.1). Catalysed by cystathionine gamma-lyase: Cth (123694540).
- Betaine aldehyde => Betaine. Betaine aldehyde + NAD+ + H2O <=> Betaine + NADH + 2 H+ (R02565, EC 1.2.1.8). Catalysed by aldehyde dehydrogenase family 7 member A1: Aldh7A1 (123691117).
- Betaine aldehyde => Betaine. Betaine aldehyde + NADP+ + H2O <=> Betaine + NADPH + 2 H+ (R02566, EC 1.2.1.8). Catalysed by aldehyde dehydrogenase family 7 member A1: Aldh7A1.
- Tetrahydrofolate <=> 5,10-Methylenetetrahydrofolate. [Protein]-S8-aminomethyldihydrolipoyllysine + Tetrahydrofolate <=> Dihydrolipoylprotein + 5,10-Methylenetetrahydrofolate + Ammonia (R04125, EC 2.1.2.10). Catalysed by glycine cleavage system T protein (aminomethyltransferase): 123700827.
- 5,10-Methylenetetrahydrofolate <=> Dihydrofolate. dUMP + 5,10-Methylenetetrahydrofolate <=> Dihydrofolate + dTMP (R02101, EC 2.1.1.45). Catalysed by thymidylate synthase: Tyms (123691705).
- Dihydrofolate <=> Tetrahydrofolate. Tetrahydrofolate + NAD+ <=> Dihydrofolate + NADH + H+ (R00936, EC 1.5.1.3). Catalysed by dihydrofolate reductase: Dhfr (123704088).
- Dihydrofolate <=> Tetrahydrofolate. Tetrahydrofolate + NADP+ <=> Dihydrofolate + NADPH + H+ (R00939, EC 1.5.1.3). Catalysed by dihydrofolate reductase: Dhfr.
- 5,10-Methenyltetrahydrofolate => Folinic acid. Folinic acid <=> 5,10-Methenyltetrahydrofolate + H2O (R02300, EC 2.1.2.10). Catalysed by glycine cleavage system T protein (aminomethyltransferase): 123700827.
- 5,10-Methenyltetrahydrofolate => Tetrahydrofolate. 5'-Phosphoribosylglycinamide + 5,10-Methenyltetrahydrofolate + H2O <=> 5'-Phosphoribosyl-N-formylglycinamide + Tetrahydrofolate (R04326, EC 2.1.2.2). Catalysed by phosphoribosylamine--glycine ligase / phosphoribosylglycinamide formyltransferase / phosphoribosylformylglycinamidine cyclo-ligase: Gart (123695969).
- 10-Formyltetrahydrofolate => Tetrahydrofolate. 10-Formyltetrahydrofolate + NADP+ + H2O <=> Tetrahydrofolate + CO2 + NADPH + H+ (R00941, EC 1.5.1.6). Catalysed by formyltetrahydrofolate dehydrogenase: 123700338.
- 10-Formyltetrahydrofolate <=> Tetrahydrofolate. 10-Formyltetrahydrofolate + 5'-Phosphoribosylglycinamide <=> Tetrahydrofolate + 5'-Phosphoribosyl-N-formylglycinamide (R04325, EC 2.1.2.2). Catalysed by phosphoribosylamine--glycine ligase / phosphoribosylglycinamide formyltransferase / phosphoribosylformylglycinamidine cyclo-ligase: Gart.
- 10-Formyltetrahydrofolate <=> Tetrahydrofolate. 10-Formyltetrahydrofolate + 1-(5'-Phosphoribosyl)-5-amino-4-imidazolecarboxamide <=> Tetrahydrofolate + 1-(5'-Phosphoribosyl)-5-formamido-4-imidazolecarboxamide (R04560, EC 2.1.2.3). Catalysed by phosphoribosylaminoimidazolecarboxamide formyltransferase / IMP cyclohydrolase: 123693421.
- Glycine + S-Adenosyl-L-methionine => Sarcosine + S-Adenosyl-L-homocysteine. S-Adenosyl-L-methionine + Glycine <=> S-Adenosyl-L-homocysteine + Sarcosine (R00367, EC 2.1.1.20). Catalysed by glycine N-methyltransferase: 123691736.
- L-Homocysteine => L-Methionine. S-Methyl-L-methionine + L-Homocysteine <=> 2 L-Methionine (R11063, EC 2.1.1.10). Catalysed by homocysteine S-methyltransferase: 123706329.
- Folate => Tetrahydrofolate. Tetrahydrofolate + 2 NAD+ <=> Folate + 2 NADH + 2 H+ (R00937, EC 1.5.1.3). Catalysed by dihydrofolate reductase: Dhfr.
- Folate => Tetrahydrofolate. Tetrahydrofolate + 2 NADP+ <=> Folate + 2 NADPH + 2 H+ (R00940, EC 1.5.1.3). Catalysed by dihydrofolate reductase: Dhfr.
- Folate <=> Dihydrofolate. Dihydrofolate + NAD+ <=> Folate + NADH + H+ (R02235, EC 1.5.1.3). Catalysed by dihydrofolate reductase: Dhfr.
- Folate <=> Dihydrofolate. Dihydrofolate + NADP+ <=> Folate + NADPH + H+ (R02236, EC 1.5.1.3). Catalysed by dihydrofolate reductase: Dhfr.

[Other genes on the map]
- 123692428: glycine dehydrogenase (decarboxylating), mitochondrial [K00281; EC 1.4.4.2]
- DLDH (123692349): dihydrolipoyl dehydrogenase [K00382; EC 1.8.1.4]
- 123694343: glycine cleavage system H protein, mitochondrial-like [K02437]
- 123705388: glycine cleavage system H protein-like [K02437]

[Modules complete in this genome]
- Methionine degradation (M00035)
- C1-unit interconversion, eukaryotes (M00141)
- Cysteine biosynthesis, homocysteine + serine => cysteine (M00338)
- Glycine cleavage system (M00621)
